# Virion - Human immunodeficiency virus - Ficedula albicollis (collared flycatcher)
KEGG pathway fab03260
Organism: Ficedula albicollis (collared flycatcher) (Eukaryotes > Animals > Birds > Passeriformes)
Projected from a reference pathway through KEGG orthologs, so not all of it need apply to this organism.
Class: Genetic Information Processing > Information processing in viruses

[Genes]
* CD4 (101811036): CD4 molecule [K06454]
* 101818893: C-C chemokine receptor type 1-like [K04180]
* 101819083: C-C chemokine receptor type 5-like [K04180]
* CXCR4 (101817227): C-X-C motif chemokine receptor 4 [K04189]
